Riboflavin metabolism in Aliivibrio sp.
Subsystem of Aliivibrio_sp__A26_bc70__testmultiplegenomes_RAST_fbamodel_SEED_model (TheMEMOLab/SalmonMicrobialGenomeAtlas_SMGA), a genome-scale metabolic model of Aliivibrio sp.. It holds 9 reactions and 8 genes.
The model file names no subsystems; reactions are grouped by the subsystem or pathway that their identifiers have in BiGG, VMH, KEGG or MetaCyc, so a group may be only a fragment of its pathway.

1. D ribulose 5 phosphate formate lyase L 3 4 dihydroxybutan 2 one 4 phosphate forming, EC 4.1.99.12
   D-Ribulose5-phosphate => Formate + H+ + 3-4-dihydroxy-2-butanone4-phosphate  (cytosol_0)
   Genes: Aliivibrio_sp._A26_bc70__testmultiplegenomes.RAST.CDS.2163

2. 5 amino 6 D ribitylaminouracil butanedionetransferase, EC 2.5.1.78
   4--1-D-Ribitylamino-5-aminouracil + 3-4-dihydroxy-2-butanone4-phosphate => 2 H2O + Phosphate + H+ + 6-7-Dimethyl-8--1-D-ribityllumazine  (cytosol_0)
   Genes: Aliivibrio_sp._A26_bc70__testmultiplegenomes.RAST.CDS.2162

3. 6 7 Dimethyl 8 1 D ribityllumazine 6 7 dimethyl 8 1 D ribityllumazine 2 3 butanediyltransferase, EC 2.5.1.9
   H+ + 2 6-7-Dimethyl-8--1-D-ribityllumazine => Riboflavin + 4--1-D-Ribitylamino-5-aminouracil  (cytosol_0)
   Genes: Aliivibrio_sp._A26_bc70__testmultiplegenomes.RAST.CDS.2164 or Aliivibrio_sp._A26_bc70__testmultiplegenomes.RAST.CDS.1374

4. ATP:riboflavin 5'-phosphotransferase, EC 2.7.1.26
   ATP + Riboflavin <=> ADP + FMN + H+  (cytosol_0)
   Genes: Aliivibrio_sp._A26_bc70__testmultiplegenomes.RAST.CDS.2420

5. ATP:FMN adenylyltransferase, EC 2.7.7.2
   ATP + FMN => PPi + FAD  (cytosol_0)
   Genes: Aliivibrio_sp._A26_bc70__testmultiplegenomes.RAST.CDS.2420

6. GTP 7 8 8 9 dihydrolase diphosphate forming, EC 3.5.4.25
   3 H2O + GTP => PPi + Formate + 3 H+ + 2,5-Diamino-6-(5'-phosphoribosylamino)-4-pyrimidineone  (cytosol_0)
   Genes: Aliivibrio_sp._A26_bc70__testmultiplegenomes.RAST.CDS.2163 or Aliivibrio_sp._A26_bc70__testmultiplegenomes.RAST.CDS.1661

7. 2 5 Diamino 6 hydroxy 4 5 phosphoribosylamino pyrimidine 2 aminohydrolase, EC 3.5.4.26
   H2O + H+ + 2,5-Diamino-6-(5'-phosphoribosylamino)-4-pyrimidineone => NH3 + 5-Amino-6--5-phosphoribosylaminouracil  (cytosol_0)
   Genes: Aliivibrio_sp._A26_bc70__testmultiplegenomes.RAST.CDS.2165 or Aliivibrio_sp._A26_bc70__testmultiplegenomes.RAST.CDS.2166

8. 5-amino-6-(5-phosphoribitylamino)uracil:NADP+ 1'-oxidoreductase, EC 1.1.1.193
   NADP + 5-Amino-6--5-phosphoribitylaminouracil <=> NADPH + H+ + 5-Amino-6--5-phosphoribosylaminouracil  (cytosol_0)
   Genes: Aliivibrio_sp._A26_bc70__testmultiplegenomes.RAST.CDS.2165 or Aliivibrio_sp._A26_bc70__testmultiplegenomes.RAST.CDS.2166

9. 2,5-diamino-6-ribitylamino-4(3H)-pyrimidinone 5'-phosphate deaminase, EC 3.5.4.-
   H2O + H+ + 2,5-diamino-6-ribitylamino-4(3H)-pyrimidinone 5'-phosphate => NH3 + 5-Amino-6--5-phosphoribitylaminouracil  (cytosol_0)
   Genes: Aliivibrio_sp._A26_bc70__testmultiplegenomes.RAST.CDS.2166 or Aliivibrio_sp._A26_bc70__testmultiplegenomes.RAST.CDS.2165

Genes: Aliivibrio_sp._A26_bc70__testmultiplegenomes.RAST.CDS.2163, Aliivibrio_sp._A26_bc70__testmultiplegenomes.RAST.CDS.2420, Aliivibrio_sp._A26_bc70__testmultiplegenomes.RAST.CDS.1661, Aliivibrio_sp._A26_bc70__testmultiplegenomes.RAST.CDS.2162, Aliivibrio_sp._A26_bc70__testmultiplegenomes.RAST.CDS.2164, Aliivibrio_sp._A26_bc70__testmultiplegenomes.RAST.CDS.1374, Aliivibrio_sp._A26_bc70__testmultiplegenomes.RAST.CDS.2165, Aliivibrio_sp._A26_bc70__testmultiplegenomes.RAST.CDS.2166